Fatty Acid Degradation in Geoglobus ahangari
Subsystem of KBase model GCF_001006045.1, a genome-scale metabolic model of Geoglobus ahangari. It holds 6 reactions and 10 genes.
The model file names no subsystems; reactions are grouped by the subsystem or pathway that their identifiers have in BiGG, VMH, KEGG or MetaCyc, so a group may be only a fragment of its pathway.

1. (S)-3-Hydroxybutanoyl-CoA:NAD+ oxidoreductase (rxn01451_c0), EC 1.1.1.211, 1.1.1.35
   NAD + (S)-3-Hydroxybutyryl-CoA <-> NADH + H+ + Acetoacetyl-CoA  (cytosol)
   Genes: GAH_RS01640 and GAH_RS07920 and GAH_RS02415

2. Acetyl-CoA:acetyl-CoA C-acetyltransferase (rxn00178_c0), EC 2.3.1.9
   2 Acetyl-CoA <-> CoA + Acetoacetyl-CoA  (cytosol)
   Genes: (GAH_RS01460 and GAH_RS10130) or (GAH_RS01460 and GAH_RS09330 and GAH_RS10130)

3. acyl-CoA dehydrogenase (octanoyl-CoA) (rxn10011_c0)
   NADH + H+ + (2E)-Octenoyl-CoA -> NAD + Octanoyl-CoA  (cytosol)
   Genes: GAH_RS03115 and GAH_RS06585

4. acyl-CoA dehydrogenase (tetradecanoyl-CoA) (rxn10014_c0)
   NADH + H+ + (2E)-Tetradecenoyl-CoA -> NAD + Myristoyl-CoA  (cytosol)
   Genes: GAH_RS03115 and GAH_RS06585

5. (S)-3-Hydroxybutanoyl-CoA hydro-lyase (rxn02167_c0), EC 4.2.1.-, 4.2.1.17, 4.2.1.55
   (S)-3-Hydroxybutyryl-CoA <-> H2O + Crotonyl-CoA  (cytosol)
   Genes: GAH_RS06590 and GAH_RS03990

6. Fatty acid oxidation (double bond on odd num. carbon), peroxisomal (rxn09467_c0)
   8 NADH + 9 Acetyl-CoA + 7 H2O2 + 9 H+ -> 8 H2O + 8 NAD + 7 O2 + 8 CoA + Octadecenoyl-CoA  (cytosol)